Organism: Erwinia billingiae Eb661. Proteins placed by automatic annotation (unreviewed entries).

Sub-pathway: S-adenosyl-L-methionine from L-methionine
Step 1 of 1: methionine adenosyltransferase (EC 2.5.1.6). Genes: metK (EbC_36630, D8MWI7)
  L-methionine + ATP + H2O = S-adenosyl-L-methionine + phosphate + diphosphate [RHEA:21080]

Pathway: S-adenosyl-L-methionine biosynthesis (amino-acid biosynthesis) in Erwinia billingiae Eb661.
